Purine and Pyrimidine Biosynthesis in Devosia lucknowensis L15
Subsystem of EMBL GEMs Devosia lucknowensis L15, a genome-scale metabolic model of Devosia lucknowensis L15. It holds 22 reactions and 21 genes.
The model file names no subsystems; reactions are grouped by the subsystem or pathway that their identifiers have in BiGG, VMH, KEGG or MetaCyc, so a group may be only a fragment of its pathway.

- L-Aspartate + GTP + IMP → N6-(1,2-Dicarboxyethyl)-AMP + GDP + 2 H+ + Phosphate in the cytosol. Adenylosuccinate synthase (EC 6.3.4.4), encoded by WP_086470580.1.
- N6-(1,2-Dicarboxyethyl)-AMP ⇌ AMP + Fumarate in the cytosol. Adenylsuccinate lyase (EC 4.3.2.2), encoded by WP_086469755.1.
- (S)-2-[5-Amino-1-(5-phospho-D-ribosyl)imidazole-4-carboxamido]succinate ⇌ 5-Amino-1-(5-Phospho-D-ribosyl)imidazole-4-carboxamide + Fumarate in the cytosol. Adenylosuccinate lyase (EC 4.3.2.2), encoded by WP_086469755.1.
- 10-Formyltetrahydrofolate + 5-Amino-1-(5-Phospho-D-ribosyl)imidazole-4-carboxamide ⇌ 5-Formamido-1-(5-phospho-D-ribosyl)imidazole-4-carboxamide + 5,6,7,8-Tetrahydrofolate in the cytosol. Phosphoribosylaminoimidazolecarboxamide formyltransferase (EC 2.1.2.3), encoded by WP_086471632.1.
- H2O + IMP ⇌ 5-Formamido-1-(5-phospho-D-ribosyl)imidazole-4-carboxamide in the cytosol. IMP cyclohydrolase (EC 3.5.4.10), encoded by WP_086471632.1.
- 10-Formyltetrahydrofolate + N1-(5-Phospho-D-ribosyl)glycinamide ⇌ N2-Formyl-N1-(5-phospho-D-ribosyl)glycinamide + H+ + 5,6,7,8-Tetrahydrofolate in the cytosol. Phosphoribosylglycinamide formyltransferase (EC 2.1.2.2), encoded by WP_086469448.1.
- ATP + N2-Formyl-N1-(5-phospho-D-ribosyl)glycinamide + L-Glutamine + H2O → ADP + 2-(Formamido)-N1-(5-phospho-D-ribosyl)acetamidine + L-Glutamate + H+ + Phosphate in the cytosol. Phosphoribosylformylglycinamidine synthase (EC 6.3.5.3), encoded by WP_086469766.1 or WP_086469768.1.
- ATP + 2-(Formamido)-N1-(5-phospho-D-ribosyl)acetamidine → ADP + 5-amino-1-(5-phospho-D-ribosyl)imidazole + 2 H+ + Phosphate in the cytosol. Phosphoribosylaminoimidazole synthase (EC 6.3.3.1), encoded by WP_086469447.1.
- L-Aspartate + Carbamoyl phosphate → N-Carbamoyl-L-aspartate + H+ + Phosphate in the cytosol. Aspartate carbamoyltransferase (EC 2.1.3.2), encoded by WP_086469464.1.
- (S)-Dihydroorotate + H2O ⇌ N-Carbamoyl-L-aspartate + H+ in the cytosol. Dihydroorotase (EC 3.5.2.3), encoded by WP_086468638.1 or WP_086469465.1.
- ATP + L-Glutamine + H2O + UTP → ADP + CTP + L-Glutamate + 2 H+ + Phosphate in the cytosol. CTP synthase (glutamine) (EC 6.3.4.2), encoded by WP_086469391.1.
- (S)-Dihydroorotate + Ubiquinone-8 → Orotate + Ubiquinol-8 in the cytosol. Dihydoorotic acid dehydrogenase (quinone8), encoded by WP_086468545.1.
- Orotidine 5'-phosphate + Diphosphate ⇌ Orotate + 5-Phospho-alpha-D-ribose 1-diphosphate in the cytosol. Orotate phosphoribosyltransferase (EC 2.4.2.10), encoded by WP_086469132.1.
- L-Glutamine + H2O + 5-Phospho-alpha-D-ribose 1-diphosphate → L-Glutamate + Diphosphate + 5-Phospho-beta-D-ribosylamine in the cytosol. Glutamine phosphoribosyldiphosphate amidotransferase (EC 2.4.2.14), encoded by WP_086469077.1.
- ATP + Glycine + 5-Phospho-beta-D-ribosylamine ⇌ ADP + N1-(5-Phospho-D-ribosyl)glycinamide + H+ + Phosphate in the cytosol. Phosphoribosylglycinamide synthase (EC 6.3.4.13), encoded by WP_086468727.1 or WP_086469447.1.
- (S)-Dihydroorotate + Menaquinone 8 → Menaquinol 8 + Orotate in the cytosol. Dihydroorotic acid (menaquinone-8), encoded by WP_086468545.1.
- H2O + IMP + NAD+ → H+ + NADH + Xanthosine 5'-phosphate in the cytosol. IMP dehydrogenase (EC 1.1.1.205), encoded by WP_086469066.1.
- ATP + Ammonium + Xanthosine 5'-phosphate → AMP + GMP + 2 H+ + Diphosphate in the cytosol. GMP synthase (EC 6.3.5.2), encoded by WP_086469071.1 or WP_086470428.1.
- DATP + GMP ⇌ DADP + GDP in the cytosol. Guanylate kinase  GMPdATP (EC 2.7.4.8), encoded by WP_086469090.1.
- ATP + L-Glutamine + H2O + Xanthosine 5'-phosphate → AMP + L-Glutamate + GMP + 2 H+ + Diphosphate in the cytosol. GMP synthase (EC 6.3.5.2), encoded by WP_086469071.1 or WP_086470428.1.
- H+ + Orotidine 5'-phosphate → CO2 + UMP in the cytosol. Orotidine-5'-phosphate decarboxylase (EC 4.1.1.23), encoded by WP_086471580.1.
- 5-amino-1-(5-phospho-D-ribosyl)imidazole-4-carboxylate + L-Aspartate + ATP → (S)-2-[5-Amino-1-(5-phospho-D-ribosyl)imidazole-4-carboxamido]succinate + ADP + H+ + Phosphate in the cytosol. Phosphoribosylaminoimidazolesuccinocarboxamide synthase (EC 6.3.2.6), encoded by WP_086469760.1.

Genes: WP_086469755.1, WP_086470580.1, WP_086471632.1, WP_086469464.1, WP_086469391.1, WP_086468545.1, WP_086468638.1, WP_086469465.1, WP_086469448.1, WP_086469090.1, WP_086469077.1, WP_086469071.1, WP_086470428.1, WP_086469066.1, WP_086471580.1, WP_086469132.1, WP_086468727.1, WP_086469447.1, WP_086469760.1, WP_086469766.1, WP_086469768.1